Organism: Colwellia psychrerythraea 34H. Proteins placed by automatic annotation (unreviewed entries).

Sub-pathway: L-histidine from 5-phospho-alpha-D-ribose 1-diphosphate
Step 1 of 9: ATP phosphoribosyltransferase (EC 2.4.2.17). Genes: hisG (CPS_3889, Q47XB9)
  1-(5-phospho-beta-D-ribosyl)-ATP + diphosphate = 5-phospho-alpha-D-ribose 1-diphosphate + ATP [RHEA:18473]
Step 3 of 9: phosphoribosyl-AMP cyclohydrolase (EC 3.5.4.19); phosphoribosyl-ATP diphosphatase (EC 3.6.1.31). Genes: hisI (CPS_3896, Q47XB2)
  1-(5-phospho-beta-D-ribosyl)-5'-AMP + H2O = 1-(5-phospho-beta-D-ribosyl)-5-[(5-phospho-beta-D-ribosylamino)methylideneamino]imidazole-4-carboxamide [RHEA:20049]
  1-(5-phospho-beta-D-ribosyl)-ATP + H2O = 1-(5-phospho-beta-D-ribosyl)-5'-AMP + diphosphate + H(+) [RHEA:22828]

Pathway: L-histidine biosynthesis (amino-acid biosynthesis) in Colwellia psychrerythraea 34H.
